IgSF CAM signaling - Grus americana (Whooping crane)
KEGG pathway game04517
Organism: Grus americana (Whooping crane) (Eukaryotes > Animals > Birds > other Neoaves)
Projected from a reference pathway through KEGG orthologs, so not all of it need apply to this organism.
Only part of this genome's gene assignments is listed here.

[Interactions and regulation (reference wiring, genes placed by orthology)]
- NRCAM binds NRCAM.
- NRCAM activates PLXNA2/PLXNA4/PLXNA1, ANK3, EZR and KCNQ2/KCNQ3.
- ANK3 binds SPTBN4 group (SPTBN4, SPTBN1, SPTBN5, SPTAN1, SPTBN2).
- EZR binds ACTB/ACTG1/129210631 [ACTB_G1].
- F11R binds F11R.
- F11R activates AFDN, RAPGEF6/RAPGEF2, the complex of PARD3 + PARD6G/PARD6B/129212360 [PARD6] + PRKCI and TJP2.
- RAPGEF6/RAPGEF2 activates RAP1B.
- AFDN activates RAP1B.
- NFASC binds NRCAM.
- CNTN1 binds NRCAM.
- GLDN binds NRCAM.
- NTN3/NTN1 binds DCC.
- DCC activates PTK2 and PLCG1/PLCG2/129203291 [PLCG1].
- PTK2 activates FYN/SRC.
- FYN/SRC activates RHOA.
- PLCG1/PLCG2/129203291 [PLCG1] activates D-myo-Inositol 1,4,5-trisphosphate.
- NTN3/NTN1 binds the complex of UNC5D group (UNC5D, UNC5C, UNC5B, UNC5A, 129200336 [UNC5]) + DCC.
- The complex of UNC5D group + DCC activates PTPN11/129215887 [PTPN11].
- SRC activates the complex of UNC5D group + DCC by phosphorylation.
- PTK2 activates the complex of UNC5D group + DCC by phosphorylation.
- ITGB3 binds F11R.
- ITGB2 binds F11R.
- JAM3 binds JAM3.
- JAM3 activates the complex of PARD3 + PARD6G/PARD6B/129212360 [PARD6] + PRKCI and TJP2.
- CXADR binds JAM3.
- ITGB2 binds JAM3.
- GLDN binds NFASC.
- NFASC activates ANK3, EZR and SCN8A.
- SLIT1/SLIT2 binds ROBO1.
- ROBO1 activates ABL1.
- ROBO1 inhibits AKT2/AKT3/AKT1.
- ABL1 inhibits CTNNB1 by phosphorylation.
- AKT2/AKT3/AKT1 inhibits GSK3B by phosphorylation.
- GSK3B inhibits CTNNB1 by phosphorylation.
- ITGB3 binds JAM3.
- IGSF5 binds IGSF5.
- IGSF5 activates MAGI1.
- JAM3 binds CXADR.
- CXADR activates MPDZ, MAGI1 and RAPGEF6.
- MAGI1 activates RAP1B.
- RAPGEF6 activates RAP1B.
- CXADR binds CXADR.
- NRCAM binds NFASC.
- The complex of CNTNAP1 + CNTN1 binds NFASC.
- The complex of WASL + PAK6 group (PAK6, PAK2, PAK3, PAK5) activates ACTB/ACTG1/129210631 [ACTB_G1].
- CLMP binds CLMP.
- CNTN1 binds CNTN1.
- CNTN1 activates EPB41L2 and FYN.
- EPB41L2 binds SPTAN1/SPTBN2.
- NFASC binds CNTN1.
- NRCAM binds CNTN1.
- PTPRZ1 binds CNTN1.
- CNTNAP1 activates CNTN1.
- SLIT2 binds ROBO1.
- ROBO1 activates UNC5D group, CDC42, PXN and GIT1.
- UNC5D group inhibits KDR.
- GIT1 inhibits ARF6.
- ARF6 activates RAC1.
- PXN inhibits ARF6.
- CDC42 activates BAIAP2.
- BAIAP2 indirectly activates ACTB/ACTG1/129210631 [ACTB_G1].
- PTPRF/PTPRS binds PTPRF/PTPRS.
- PTPRF/PTPRS activates PPFIA4 group (PPFIA4, PPFIA3, PPFIA1, PPFIA2), the complex of CASKIN1/CASKIN2 + CASK and TRIO.
- PPFIA4 group activates ERC1, RIMS1, GIT1 and GRIP1/GRIP2.
- TRIO activates RHOA and RAC1.
- LRRC4C binds PTPRF.
- CD2AP indirectly activates NPHS2.
- NPHS2 activates TRPC6 and ACTB/ACTG1/129210631 [ACTB_G1].
- MAGI1/MAGI2 activates ACTB/ACTG1/129210631 [ACTB_G1].
- WASL indirectly activates ARPC5 group (ARPC5, ARPC4, ARPC1A, ACTR3B, ACTR3, ACTR2, ARPC2, 129213129 [ARPC1A_B]).
- ARPC5 group activates ACTB/ACTG1/129210631 [ACTB_G1].
- NTRK3 binds PTPRS.
- PTPRS activates CTNNB1 by dephosphorylation.
- CTNNB1 binds CDH1.
- SLITRK1/SLITRK6/SLITRK2 binds PTPRS.
- MPZ binds MPZ.
- MPZ activates 129203774 [PMP2] and PMP22.
- RHOA/RAC1 indirectly activates PTK2, BCAR1, PXN and MYLK/MYLK3.
- RHOA/RAC1 activates MSN/RDX/EZR and ACTN4/ACTN1.
- ACTN4/ACTN1 binds ACTB/ACTG1/129210631 [ACTB_G1].
- MSN/RDX/EZR binds ACTB/ACTG1/129210631 [ACTB_G1].
- PRKCA/PRKCB indirectly activates MAPK10/MAPK8/MAPK9 and MAPK1.
- NECTIN3/NECTIN1/NECTIN4 binds NECTIN1.
- NECTIN1 activates AFDN.
- AFDN activates SSX2IP, ACTN4/ACTN1, SORBS1, VCL and CDC42.
- SSX2IP activates ACTB/ACTG1/129210631 [ACTB_G1].
- ACTN4/ACTN1 activates ACTB/ACTG1/129210631 [ACTB_G1].
- CDC42 indirectly activates IQGAP1.
- RAP1B indirectly activates IQGAP1.
- SORBS1 activates ACTB/ACTG1/129210631 [ACTB_G1].
- VCL activates ACTB/ACTG1/129210631 [ACTB_G1].
- SH2D1A activates FYN/LCK.
- FYN/LCK activates PRKCQ and INPP5D by phosphorylation.
- INPP5D indirectly activates DOK2.
- DOK2 indirectly activates RASA1.
- NECTIN3/NECTIN1/NECTIN4 binds NECTIN3.
- NECTIN3 activates AFDN.
- NECTIN1/NECTIN4 binds NECTIN4.
- NECTIN4 activates AFDN.
- NECTIN1/129197596 [CADM3] binds 129197596 [CADM3].
- 129197596 [CADM3] activates CASK, MPP3/PALS2 and EPB41L2.
- MPP3/PALS2 indirectly activates ACTB/ACTG1/129210631 [ACTB_G1].
- CASK indirectly activates ACTB/ACTG1/129210631 [ACTB_G1].
- EPB41L2 indirectly activates ACTB/ACTG1/129210631 [ACTB_G1].
- FYN activates PLCG1/PLCG2/129203291 [PLCG1] by phosphorylation.
- PLCG1/PLCG2/129203291 [PLCG1] indirectly activates Calcium cation.
- PLCG1/PLCG2/129203291 [PLCG1] indirectly activates MAPK1.
- GRB2 indirectly activates PIK3R2 group (PIK3R2, PIK3R1, PIK3R3, PIK3CB, PIK3CA, PIK3CD).
- PIK3R2 group indirectly activates AKT2/AKT3/AKT1.
- AKT2/AKT3/AKT1 inhibits FOXO1 by phosphorylation.
- GRB2 activates INPP5D.
- INPP5D indirectly inhibits MAP2K1/MAP2K2, PIK3R2 group and TRAF6.
- VAV1/VAV3/VAV2 indirectly activates PLCG1/PLCG2/129203291 [PLCG1].
- CD86 binds CD28.
- CD28 activates PIK3R2 group and GRB2.
- PIK3R2 group indirectly activates PDPK1.
- PDPK1 indirectly activates AKT2/AKT3/AKT1.

[Genes]
- MYLK (129208226): myosin-light-chain kinase [K00907; EC 2.7.11.18]
- MYLK3 (129212349): myosin-light-chain kinase [K00907; EC 2.7.11.18]
- PIK3CB (129209925): phosphatidylinositol-4,5-bisphosphate 3-kinase catalytic subunit alpha/beta/delta [K00922; EC 2.7.1.153]
- PIK3CA (129210273): phosphatidylinositol-4,5-bisphosphate 3-kinase catalytic subunit alpha/beta/delta [K00922; EC 2.7.1.153]
- PIK3CD (129215821): phosphatidylinositol-4,5-bisphosphate 3-kinase catalytic subunit alpha/beta/delta [K00922; EC 2.7.1.153]
- 129203291: phosphatidylinositol phospholipase C, gamma-1 [K01116; EC 3.1.4.11]
- PLCG1 (129214125): phosphatidylinositol phospholipase C, gamma-1 [K01116; EC 3.1.4.11]
- CTNNB1 (129202054): catenin beta 1 [K02105]
- PIK3R2 (129197293): phosphoinositide-3-kinase regulatory subunit alpha/beta/delta [K02649]
- PIK3R1 (129199282): phosphoinositide-3-kinase regulatory subunit alpha/beta/delta [K02649]
- PIK3R3 (129209309): phosphoinositide-3-kinase regulatory subunit alpha/beta/delta [K02649]
- PRKCA (129214644): classical protein kinase C alpha type [K02677; EC 2.7.11.13]
- GSK3B (129201843): glycogen synthase kinase 3 beta [K03083; EC 2.7.11.26]
- INPP5D (129210129): phosphatidylinositol-3,4,5-trisphosphate 5-phosphatase 1 [K03084; EC 3.1.3.86]
- TRAF6 (129206658): TNF receptor-associated factor 6 [K03175; EC 2.3.2.27]
- FGA (129206033): fibrinogen alpha chain [K03903]
- FGB (129205805): fibrinogen beta chain [K03904]
- FGG (129206073): fibrinogen gamma chain [K03905]
- PARD3 (129202920): partitioning defective protein 3 [K04237]
- RASA1 (129199249): Ras GTPase-activating protein 1 [K04352]
- FGFR1 (129196709): fibroblast growth factor receptor 1 [K04362; EC 2.7.10.1]
- GRB2 (129214619): growth factor receptor-bound protein 2 [K04364]
- MAP2K1 (129210639): mitogen-activated protein kinase kinase 1 [K04368; EC 2.7.12.2]
- MAP2K2 (129197149): mitogen-activated protein kinase kinase 2 [K04369; EC 2.7.12.2]
- MAPK1 (129214000): mitogen-activated protein kinase 1/3 [K04371; EC 2.7.11.24]
- RAC1 (129213069): Ras-related C3 botulinum toxin substrate 1 [K04392]
- CDC42 (129215749): cell division control protein 42 [K04393]
- PAK2 (129209830): p21-activated kinase 2 [K04410; EC 2.7.11.1]
- MAPK10 (129205724): mitogen-activated protein kinase 8/9/10 (c-Jun N-terminal kinase) [K04440; EC 2.7.11.24]
- MAPK8 (129208758): mitogen-activated protein kinase 8/9/10 (c-Jun N-terminal kinase) [K04440; EC 2.7.11.24]
- MAPK9 (129212653): mitogen-activated protein kinase 8/9/10 (c-Jun N-terminal kinase) [K04440; EC 2.7.11.24]
- AKT2 (129198646): RAC serine/threonine-protein kinase [K04456; EC 2.7.11.1]
- AKT3 (129204010): RAC serine/threonine-protein kinase [K04456; EC 2.7.11.1]
- AKT1 (129206591): RAC serine/threonine-protein kinase [K04456; EC 2.7.11.1]
- RHOA (129211208): Ras homolog gene family, member A [K04513]
- APP (129212947): amyloid beta A4 protein [K04520]
- IL1RAP (129210071): interleukin 1 receptor accessory protein [K04723]
- SCN8A (129197984): voltage-gated sodium channel type VIII alpha [K04840]
- KCNA1 (129213219): potassium voltage-gated channel Shaker-related subfamily A member 1 [K04874]
- KCNA2 (129196516): potassium voltage-gated channel Shaker-related subfamily A member 2 [K04875]
- KCNA4 (129206982): potassium voltage-gated channel Shaker-related subfamily A member 4 [K04877]
- 129199623: potassium voltage-gated channel Shaker-related subfamily A member 6 [K04879]
- KCNQ2 (129214338): potassium voltage-gated channel KQT-like subfamily member 2 [K04927]
- KCNQ3 (129202676): potassium voltage-gated channel KQT-like subfamily member 3 [K04928]
- TRPC6 (129195453): transient receptor potential cation channel subfamily C member 6 [K04969]
- KDR (129206270): kinase insert domain protein receptor [K05098; EC 2.7.10.1]
- NTRK3 (129210799): neurotrophic tyrosine kinase, receptor type 3 [K05101; EC 2.7.10.1]
- CD86 (129201964): CD86 antigen [K05413]
- BAIAP2 (129214794): BAI1-associated protein 2 [K05627]
- MAGI2 (129207586): atrophin-1 interacting protein 1 [K05629]
- MAGI1 (129211247): atrophin-1 interacting protein 3 (BAI1-associated protein 1) [K05631]
- CDH1 (129212389): cadherin 1, type 1, E-cadherin [K05689]
- 129210631: actin beta/gamma 1 [K05692]
- ACTB (129213253): actin beta/gamma 1 [K05692]
- ACTG1 (129214840): actin beta/gamma 1 [K05692]
- PTPRF (129209199): receptor-type tyrosine-protein phosphatase F [K05695; EC 3.1.3.48]
- ACTN4 (129198690): actinin alpha 1/4 [K05699]
- ACTN1 (129207320): actinin alpha 1/4 [K05699]
- VCL (129208647): vinculin [K05700]
- AFDN (129204324): afadin [K05702]
- FYN (129204422): tyrosine-protein kinase Fyn [K05703; EC 2.7.10.2]
- SRC (129214249): tyrosine-protein kinase Src [K05704; EC 2.7.10.2]
- ITGB1 (129202489): integrin beta 1 [K05719]
- PTK2 (129202198): focal adhesion kinase 1 [K05725; EC 2.7.10.2]
- BCAR1 (129212500): breast cancer anti-estrogen resistance 1 [K05726]
- CSK (129211005): C-terminal Src kinase [K05728; EC 2.7.10.4]
- VAV1 (129198574): guanine nucleotide exchange factor VAV [K05730]
- VAV3 (129209300): guanine nucleotide exchange factor VAV [K05730]
- VAV2 (129215477): guanine nucleotide exchange factor VAV [K05730]
- PAK3 (129211751): p21-activated kinase 3 [K05733; EC 2.7.11.1]
- PAK6 (129207228): p21-activated kinase 6 [K05735; EC 2.7.11.1]
- PAK5 (129205281): p21-activated kinase 5 [K05736; EC 2.7.11.1]
- GIT1 (129215201): G protein-coupled receptor kinase interactor 1 [K05737]
- ARPC5 (129209601): actin related protein 2/3 complex, subunit 5 [K05754]
- ARPC4 (129211259): actin related protein 2/3 complex, subunit 4 [K05755]
- ARPC1A (129213128): actin related protein 2/3 complex, subunit 1A/1B [K05757]
- 129213129: actin related protein 2/3 complex, subunit 1A/1B [K05757]
- ARPC2 (129207763): actin related protein 2/3 complex, subunit 2 [K05758]
- PXN (129213742): paxillin [K05760]
- RDX (129204997): radixin [K05762]
- MSN (129211621): moesin [K05763]
- LYN (129202327): tyrosine-protein kinase Lyn [K05854; EC 2.7.10.2]
- LCK (129195748): lymphocyte cell-specific protein tyrosine kinase [K05856; EC 2.7.10.2]
- PLCG2 (129212300): phosphatidylinositol phospholipase C, gamma-2 [K05859; EC 3.1.4.11]
- PRKCI (129209762): atypical protein kinase C iota type [K06069; EC 2.7.11.13]
- NECTIN1 (129196168): poliovirus receptor-related protein 1 [K06081]
- SSX2IP (129209651): synovial sarcoma, X breakpoint 2 interacting protein [K06085]
- SORBS1 (129208517): sorbin and SH3 domain containing protein 1 [K06086]
- F11R (129197852): junctional adhesion molecule 1 [K06089]
- PARD6G (129203679): partitioning defective protein 6 [K06093]
- 129212360: partitioning defective protein 6 [K06093]
- PARD6B (129214242): partitioning defective protein 6 [K06093]
- MPDZ (129199212): multiple PDZ domain protein [K06095]
- TJP2 (129199802): tight junction protein 2 [K06098]
- CASK (129195808): calcium/calmodulin-dependent serine protein kinase [K06103; EC 2.7.11.1]
- SPTAN1 (129215491): spectrin alpha, non-erythrocytic (fodrin) [K06114]
- SPTBN4 (129198678): spectrin beta, non-erythrocytic 1/4/5 [K06115]
- SPTBN1 (129203934): spectrin beta, non-erythrocytic 1/4/5 [K06115]
- SPTBN5 (129207561): spectrin beta, non-erythrocytic 1/4/5 [K06115]
- PDPK1 (129213160): 3-phosphoinositide dependent protein kinase-1 [K06276; EC 2.7.11.1]
- ITGB2 (129207973): integrin beta 2 [K06464]
- CD28 (129208270): CD28 antigen [K06470]
- ITGA4 (129207971): integrin alpha 4 [K06483]
- NCAM1 (129196023): neural cell adhesion molecule [K06491]
- NCAM2 (129201372): neural cell adhesion molecule [K06491]
- ITGB3 (129195592): integrin beta 3 [K06493]
- 129198520: C-type lectin domain family 4 member L/M [K06563]
- NECTIN3 (129210724): poliovirus receptor-related protein 3 [K06592]
- NECTIN4 (129197848): poliovirus receptor-related 4 [K06593]
- ABL1 (129215457): abelson tyrosine-protein kinase 1 [K06619; EC 2.7.10.2]
- NRP1 (129203766): neuropilin 1 [K06724]
- ROBO1 (129197207): roundabout, axon guidance receptor 1 [K06753]
- NRCAM (129199322): neuronal cell adhesion molecule [K06756]
- NFASC (129196460): neurofascin [K06757]
- CNTN1 (129200399): contactin 1 [K06759]
- DCC (129199306): deleted in colorectal carcinoma [K06765]
- MPZ (129197556): myelin protein zero [K06770]
- PTPRS (129197126): receptor-type tyrosine-protein phosphatase S [K06778; EC 3.1.3.48]
- 129197596: cell adhesion molecule 3 [K06780]
- JAM3 (129196188): junctional adhesion molecule 3 [K06785]
- IGSF5 (129204376): junctional adhesion molecule 4 [K06786]
- CXADR (129196860): coxsackievirus and adenovirus receptor [K06788]
- CLMP (129196178): adipocyte-specific adhesion molecule [K06789]
- PLXNA2 (129196457): plexin A [K06820]
- PLXNA4 (129197538): plexin A [K06820]
- PLXNA1 (129211309): plexin A [K06820]
- SLIT1 (129208887): slit 1 [K06838]
- SLIT2 (129206215): slit 2 [K06839]
- NTN3 (129213248): netrin 1 [K06843]
- NTN1 (129214736): netrin 1 [K06843]
- FOXO1 (129197102): forkhead box protein O1 [K07201]
- PTPN11 (129213630): tyrosine-protein phosphatase non-receptor type 11 [K07293; EC 3.1.3.48]
- 129215887: tyrosine-protein phosphatase non-receptor type 11 [K07293; EC 3.1.3.48]
- TUBB (129198327): tubulin beta [K07375]
- TUBB6 (129202091): tubulin beta [K07375]
- 129202553: tubulin beta [K07375]
- 129202554: tubulin beta [K07375]
- TUBB3 (129212421): tubulin beta [K07375]
- TUBB1 (129214049): tubulin beta [K07375]
- TUBB4B (129215583): tubulin beta [K07375]
- NLGN2 (129197928): neuroligin [K07378]
- NLGN4X (129201400): neuroligin [K07378]
- NLGN1 (129210225): neuroligin [K07378]
- NLGN3 (129211593): neuroligin [K07378]
- CNTNAP1 (129195448): contactin associated protein 1 [K07379]
- UNC5D (129196761): netrin receptor unc-5 [K07521]
- 129200336: netrin receptor unc-5 [K07521]
- UNC5C (129205977): netrin receptor unc-5 [K07521]
- UNC5B (129208917): netrin receptor unc-5 [K07521]
- UNC5A (129212885): netrin receptor unc-5 [K07521]
- LRRC4C (129207476): netrin-G1 ligand [K07523]
- RAP1B (129202931): Ras-related protein Rap-1B [K07836]
- ARF6 (129206508): ADP-ribosylation factor 6 [K07941]
- SH2D1A (129212026): SH2 domain-containing protein 1A [K07990]
- EZR (129204832): ezrin [K08007]
- RAPGEF2 (129205714): Rap guanine nucleotide exchange factor 2 [K08018]
- RAPGEF6 (129212841): Rap guanine nucleotide exchange factor 6 [K08020]
- PTPRZ1 (129196284): receptor-type tyrosine-protein phosphatase zeta [K08114; EC 3.1.3.48]
- TRIO (129202079): triple functional domain protein [K08810; EC 2.7.11.1]
- ANK3 (129208974): ankyrin-3 [K09259]
- MYH9 (129201898): myosin heavy chain 9/10/11/14 [K10352]
- MYH11 (129213114): myosin heavy chain 9/10/11/14 [K10352]
- MYH10 (129214838): myosin heavy chain 9/10/11/14 [K10352]
- 129213949: dynein light chain 1, cytoplasmic-like [K10418]
- DYNLL2 (129214966): dynein light chain 2, cytoplasmic isoform X1 [K10418]
- MYL6 (129198120): myosin light chain 6 [K12751]
- MYL9 (129214365): myosin regulatory light chain 9 [K12755]
- 129202924: myosin regulatory light chain 12 [K12757]
- MYL12B (129203236): myosin regulatory light chain 12 [K12757]
- CD2AP (129204919): CD2-associated protein [K13738]
- RIMS1 (129204638): regulating synaptic membrane exocytosis protein 1 [K15291]
- ERC1 (129210182): ELKS/RAB6-interacting/CAST family member 1 [K16072]
- GLDN (129210934): gliomedin [K16364]
- IQGAP1 (129211020): Ras GTPase-activating-like protein IQGAP1 [K16848]
- ACTR2 (129205216): actin-related protein 2 [K17260]
- PRKCQ (129205396): novel protein kinase C theta type [K18052; EC 2.7.11.13]
- NPHS2 (129209673): podocin [K18268]
- ACTR3B (129203808): actin-related protein 3 [K18584]
- ACTR3 (129208096): actin-related protein 3 [K18584]
- PMP22 (129214702): peripheral myelin protein 22 [K19289]
- PRKCB (129213179): classical protein kinase C beta type [K19662; EC 2.7.11.13]
- MTSS1 (129202493): metastasis suppressor protein 1 [K20128]
- MTSS2 (129212381): metastasis suppressor protein 1 [K20128]
- DOK2 (129196758): docking protein 2 [K20234]
- GRIP1 (129202693): glutamate receptor-interacting protein [K20251]
- GRIP2 (129211409): glutamate receptor-interacting protein [K20251]
- CASKIN1 (129213509): CASK-interacting protein [K21952]
- CASKIN2 (129214485): CASK-interacting protein [K21952]
- WASL (129215206): neural Wiskott-Aldrich syndrome protein [K23612]
- SPTBN2 (129198728): spectrin beta, non-erythrocytic 2 [K23932]
- EPB41L2 (129204170): band 4.1-like protein 1/2/3 [K23961]
- MPP3 (129195601): MAGUK p55 subfamily member 3 [K24049]
- 129203774: myelin P2 protein [K24977]
- SLITRK1 (129201589): SLIT and NTRK-like protein 1 [K25832]
- SLITRK2 (129211776): SLIT and NTRK-like protein 2 [K25833]
- SLITRK3 (129210198): SLIT and NTRK-like protein 3 [K25834]
- SLITRK6 (129196077): SLIT and NTRK-like protein 6 [K25837]
- PPFIA4 (129196278): liprin-alpha [K26226]
- PPFIA3 (129198833): liprin-alpha [K26226]
- PPFIA1 (129206921): liprin-alpha [K26226]
- PPFIA2 (129209031): liprin-alpha [K26226]
- PALS2 (129203182): MAGUK p55 subfamily member 6 [K28619]
